Pyruvate oxidation in Simiaoa sunii NSJ-8

Genome GCF_014337175.1 (Clostridia); 1 of 10 orthologous groups present.

- PflD, Pyruvate-formate lyase (COG1882; EC 2.3.1.54): H9Q77_RS01685 (WP_118551066.1, 755 aa)
  formate + acetyl-CoA = pyruvate + CoA
Not found in this genome: AcoB (COG0022), AceF (COG0508), PorA (COG0674), PorB (COG1013), PorG (COG1014), AcoA (COG1071), PorD (COG1144), AceE (COG2609), PDC1 (COG3961)
